Organism: Catenibacillus scindens. Proteins placed by automatic annotation (unreviewed entries).

Sub-pathway: L-homoserine from L-aspartate
Step 1 of 3: aspartate kinase (EC 2.7.2.4). Genes: HNP82_001244 (A0A7W8H980), HNP82_002760 (A0A7W8M5V0)
  L-aspartate + ATP = 4-phospho-L-aspartate + ADP [RHEA:23776]
Step 3 of 3: homoserine dehydrogenase (EC 1.1.1.3). Genes: HNP82_002762 (A0A7W8M619)
  L-homoserine + NADP(+) = L-aspartate 4-semialdehyde + NADPH + H(+) [RHEA:15761]

Sub-pathway: L-methionine from L-homocysteine (MetH route)
Step 1 of 1: methionine synthase (EC 2.1.1.13). Genes: HNP82_001373 (A0A7W8M584)
  (6S)-5-methyl-5,6,7,8-tetrahydrofolate + L-homocysteine = (6S)-5,6,7,8-tetrahydrofolate + L-methionine [RHEA:11172]

Sub-pathway: O-acetyl-L-homoserine from L-homoserine
Step 1 of 1: homoserine O-acetyltransferase (EC 2.3.1.31). Genes: metAA (HNP82_000304, A0A7W8H8P5)
  L-homoserine + acetyl-CoA = O-acetyl-L-homoserine + CoA [RHEA:13701]

Pathway: L-methionine biosynthesis via de novo pathway (amino-acid biosynthesis) in Catenibacillus scindens.
